Organism: Clostridium manihotivorum. Proteins placed by automatic annotation (unreviewed entries).

Sub-pathway: (S)-lactate from pyruvate
Step 1 of 1: L-lactate dehydrogenase (EC 1.1.1.27). Genes: ldh (C1I91_20820, A0A3R5QWJ7), ldh (C1I91_27220, A0A410E170)
  (S)-lactate + NAD(+) = pyruvate + NADH + H(+) [RHEA:23444]

Pathway: pyruvate fermentation to lactate (fermentation) in Clostridium manihotivorum.
